Hormone signaling - Macaca fascicularis (crab-eating macaque)
KEGG pathway mcf04081
Organism: Macaca fascicularis (crab-eating macaque) (Eukaryotes > Animals > Mammals > Primates)
Derived from the reference map by orthology, which does not show that the pathway is active here.
Class: Environmental Information Processing > Signaling molecules and interaction

[Interactions and regulation (reference wiring, genes placed by orthology)]
* TRH activates TRHR.
* TRHR activates GNAQ group (GNAQ, GNA11, GNA14, GNA15, GNB1, GNB2, GNB3, GNB4, GNB5, GNG2, GNG3, GNG4, GNG5, GNG7, GNG8, GNG10, GNG11, GNG12, GNG13, GNGT1, GNGT2, 102141053 [GNG5], 123568653 [GNG5], 123572350 [GNG5], 102125944 [GNG10]).
* GNAQ group activates PLCB4 group (PLCB4, PLCB3, PLCB2, PLCB1).
* NPPA activates NPR1 and NPR3.
* NPR1 activates 3',5'-Cyclic GMP.
* 3',5'-Cyclic GMP activates PRKG1/PRKG2.
* NPR3 activates GNAI2 group (GNAI2, GNAI3, GNAI1, GNAO1, GNB1, GNB2, GNB3, GNB4, GNB5, GNG2, GNG3, GNG4, GNG5, GNG7, GNG8, GNG10, GNG11, GNG12, GNG13, GNGT1, GNGT2, 102141053 [GNG5], 123568653 [GNG5], 123572350 [GNG5], 102125944 [GNG10]).
* GNAI2 group inhibits ADCY1 group (ADCY1, ADCY2, ADCY3, ADCY4, ADCY5, ADCY6, ADCY7, ADCY8, ADCY9).
* ADCY1 group activates 3',5'-Cyclic AMP.
* 3',5'-Cyclic AMP activates PRKACB/PRKACG/PRKACA.
* Urodilatin activates NPR3 and NPR1.
* GHRH activates GHRHR.
* GHRHR activates GNAS group (GNAS, GNB1, GNB2, GNB3, GNB4, GNB5, GNG2, GNG3, GNG4, GNG5, GNG7, GNG8, GNG10, GNG11, GNG12, GNG13, GNGT1, GNGT2, 107126444 [GNAS], 102141053 [GNG5], 123568653 [GNG5], 123572350 [GNG5], 102125944 [GNG10]).
* GNAS group activates ADCY1 group.
* SST activates SSTR1 group (SSTR1, SSTR2, SSTR3, SSTR4, SSTR5).
* SSTR1 group activates GNAI2 group.
* GNRH1/102124425 [GNRH] activates GNRHR/GNRHR2.
* GNRHR/GNRHR2 activates GNAQ group and GNAS group.
* CRH group (CRH, UCN, UCN2, UCN3) activates CRHR1/CRHR2.
* CRHR1/CRHR2 activates GNAQ group, GNAI2 group and GNAS group.
* NPPB activates NPR1 and NPR3.
* NPPC activates NPR2 and NPR3.
* NPR2 activates 3',5'-Cyclic GMP.
* L-Noradrenaline/L-Adrenaline activates ADRA1A/ADRA1B/ADRA1D, ADRA2A/ADRA2B/ADRA2C and ADRB1/ADRB2/ADRB3.
* ADRB1/ADRB2/ADRB3 activates GNAS group and GNAI2 group.
* ADRA2A/ADRA2B/ADRA2C activates GNAI2 group.
* ADRA1A/ADRA1B/ADRA1D activates GNAQ group.
* HCRT activates HCRTR1/HCRTR2.
* HCRTR1/HCRTR2 activates GNAQ group and GNAS group.
* PRLH activates PRLHR.
* PRLHR activates GNAQ group and GNAI2 group.
* AGT activates AGTR1 and AGTR2.
* AGTR2 activates GNAI2 group.
* GNAI2 group activates NOS1.
* AGTR1 activates GNAQ group.
* HAMP inhibits SLC40A1.
* Dopamine activates DRD1/DRD5, DRD2/DRD3/DRD4 and the complex of DRD1 + DRD2.
* DRD2/DRD3/DRD4 activates GNAI2 group.
* DRD1/DRD5 activates GNAS group.
* DRD1 activates GNAQ group.
* DRD1 binds DRD2.
* PMCH activates MCHR1/MCHR2.
* MCHR1/MCHR2 activates GNAQ group and GNAI2 group.
* OXT activates OXTR.
* OXTR activates GNAQ group.
* AVP activates AVPR1A/AVPR1B and AVPR2.
* AVPR2 activates GNAQ group.
* AVPR1A/AVPR1B activates GNAS group.
* IGF1/IGF2 activates IGF1R.
* IGF1R activates IRS1/IRS2/IRS4.
* IRS1/IRS2/IRS4 activates PIK3CA group (PIK3CA, PIK3CB, PIK3CD, PIK3R1, PIK3R2, PIK3R3).
* INS activates INSR.
* INSR activates IRS1/IRS2/IRS4.
* GCG activates GCGR.
* GCGR activates GNAS group and GNAQ group.
* PENK/PDYN/PNOC activates OPRD1 group (OPRD1, OPRK1, OPRM1, OPRL1).
* OPRD1 group activates GNAQ group and GNAI2 group.
* TSHB/CGA activates TSHR.
* TSHR activates GNAS group and GNAQ group.
* CSH2 group (CSH2, CSH4, GH1, CSH3, GHV, 123571569 [GH], 135967741 [GH], 135967742 [GH], 135967819 [GH], 135967886 [GH], 135967887 [GH], 135967888 [GH]) activates GHR.
* GHR activates JAK2.
* JAK2 activates STAT5B/102120556 [STAT5A].
* beta-Endorphin activates OPRD1 group.
* IAPP activates CALCR group (CALCR, RAMP1, RAMP2, RAMP3).
* CALCR group activates GNAS group.
* EPO activates EPOR.
* EPOR activates JAK2.
* GHRL activates GHSR.
* GHSR activates GNAS group and GNAQ group.
* FSHB/CGA activates FSHR.
* FSHR activates GNAS group.
* 3',5'-Cyclic AMP activates RAPGEF3/RAPGEF4.
* LHB/CGA activates LHCGR.
* LHCGR activates GNAS group and GNAQ group.
* alpha-Melanotropin/beta-Melanotropin/gamma-Melanotropin activates MC1R group (MC1R, MC2R, MC3R, MC4R, MC5R).
* MC1R group activates GNAS group, GNAI2 group and GNAQ group.
* Corticotropin activates MC1R group.
* GAST activates CCKBR.
* CCKBR activates GNAQ group and GNA12 group (GNA12, GNA13, GNB1, GNB2, GNB3, GNB4, GNB5, GNG2, GNG3, GNG4, GNG5, GNG7, GNG8, GNG10, GNG11, GNG12, GNG13, GNGT1, GNGT2, 102141053 [GNG5], 123568653 [GNG5], 123572350 [GNG5], 102125944 [GNG10]).
* GNA12 group activates RHOA.
* GUCA2A/GUCA2B activates GUCY2C.
* GUCY2C activates 3',5'-Cyclic GMP.
* CCK activates CCKAR/CCKBR.
* CCKAR/CCKBR activates GNAQ group and GNA12 group.
* GIP activates GIPR.
* GIPR activates GNAS group.
* PRL activates PRLR.
* PRLR activates JAK2.
* JAK2 activates STAT3/STAT5B/102120556 [STAT5A].
* Triiodothyronine activates THRA/THRB.
* VIP activates VIPR1/VIPR2.
* VIPR1/VIPR2 activates GNAS group, GNAI2 group and GNAQ group.
* Glucagon-like peptide 1 activates GLP1R.
* GLP1R activates GNAS group and GNAQ group.
* CALCB/CALCA activates CALCR.
* CALCR activates GNAS group, GNAI2 group and GNAQ group.
* Triiodothyronine activates ITGAV/ITGB3.
* ITGAV/ITGB3 activates PLCB4 group and SRC.
* Thyroxine activates ITGAV/ITGB3.
* Calcitonin gene-related peptide 1/Calcitonin gene-related peptide 2 activates CALCR.
* MLN activates MLNR.
* AMH activates AMHR2.
* AMHR2 activates SMAD1/SMAD5/SMAD9.
* AMHR2 binds ACVR1/BMPR1A/BMPR1B.
* SMAD1/SMAD5/SMAD9 activates SMAD4.
* Estradiol-17beta activates ESR1/ESR2 and GPER1.
* GPER1 activates GNAS group.
* ESR1/ESR2 activates SRC.
* SRC activates PIK3CA group.
* PTH activates PTH1R.
* PTH1R activates GNAQ group and GNAS group.
* PTHLH activates PTH1R.
* ADIPOQ activates ADIPOR1/ADIPOR2.
* ADIPOR1/ADIPOR2 activates APPL1.
* APPL1 activates STK11.
* LEP activates LEPR.
* LEPR activates JAK2.
* THPO activates MPL.
* MPL activates JAK2.

[Genes]
* PIK3CA (102122725): phosphatidylinositol 4,5-bisphosphate 3-kinase catalytic subunit alpha isoform isoform X1 [K00922; EC 2.7.1.153]
* PIK3CB (102142026): phosphatidylinositol 4,5-bisphosphate 3-kinase catalytic subunit beta isoform [K00922; EC 2.7.1.153]
* PIK3CD (102143464): phosphatidylinositol 4,5-bisphosphate 3-kinase catalytic subunit delta isoform isoform X1 [K00922; EC 2.7.1.153]
* DIO1 (102128623): type I iodothyronine deiodinase [K01562; EC 1.21.99.4]
* PIK3R1 (101866246): phosphatidylinositol 3-kinase regulatory subunit alpha isoform X2 [K02649]
* PIK3R2 (102124804): phosphatidylinositol 3-kinase regulatory subunit beta [K02649]
* PIK3R3 (102137291): phosphatidylinositol 3-kinase regulatory subunit gamma isoform X1 [K02649]
* ADRA1A (102126453): alpha-1A adrenergic receptor isoform X3 [K04135]
* ADRA1B (102126794): alpha-1B adrenergic receptor [K04136]
* ADRA1D (102128906): alpha-1D adrenergic receptor [K04137]
* ADRA2A (102140075): alpha-2A adrenergic receptor [K04138]
* ADRA2B (102116265): alpha-2B adrenergic receptor [K04139]
* ADRA2C (102129584): alpha-2C adrenergic receptor [K04140]
* ADRB1 (107126443): beta-1 adrenergic receptor [K04141]
* ADRB2 (102144318): beta-2 adrenergic receptor [K04142]
* ADRB3 (102132220): LOW QUALITY PROTEIN: beta-3 adrenergic receptor [K04143]
* DRD1 (102129233): D(1A) dopamine receptor [K04144]
* DRD2 (102120020): D(2) dopamine receptor isoform X1 [K04145]
* DRD3 (102123487): D(3) dopamine receptor isoform X2 [K04146]
* DRD4 (102129091): D(4) dopamine receptor isoform X1 [K04147]
* AGTR1 (102130940): type-1 angiotensin II receptor isoform X1 [K04166]
* AGTR2 (102127892): type-2 angiotensin II receptor [K04167]
* CCKAR (102143402): cholecystokinin receptor type A [K04194]
* CCKBR (102138161): gastrin/cholecystokinin type B receptor isoform X1 [K04195]
* MC1R (102134454): melanocyte-stimulating hormone receptor [K04199]
* MC2R (102138088): adrenocorticotropic hormone receptor [K04200]
* MC3R (102120087): melanocortin receptor 3 [K04201]
* MC4R (102119180): melanocortin receptor 4 [K04202]
* MC5R (102137325): melanocortin receptor 5 [K04203]
* OPRD1 (102131320): delta-type opioid receptor [K04213]
* OPRK1 (102138924): kappa-type opioid receptor isoform X1 [K04214]
* OPRM1 (102123390): mu-type opioid receptor isoform X2 [K04215]
* OPRL1 (102122003): nociceptin receptor isoform X1 [K04216]
* SSTR1 (102128350): somatostatin receptor type 1 isoform X1 [K04217]
* SSTR2 (102142925): somatostatin receptor type 2 [K04218]
* SSTR3 (102137445): somatostatin receptor type 3 [K04219]
* SSTR4 (102125461): somatostatin receptor type 4 [K04220]
* SSTR5 (102137608): somatostatin receptor type 5 [K04221]
* AVPR1A (102138860): vasopressin V1a receptor [K04226]
* AVPR1B (102124757): vasopressin V1b receptor [K04227]
* AVPR2 (102128949): vasopressin V2 receptor isoform X2 [K04228]
* OXTR (102134137): oxytocin receptor [K04229]
* HCRTR1 (102136131): orexin/Hypocretin receptor type 1 [K04238]
* HCRTR2 (102127749): orexin receptor type 2 isoform X1 [K04239]
* GPER1 (102135906): G-protein coupled estrogen receptor 1 [K04246]
* FSHR (102135198): follicle-stimulating hormone receptor isoform X1 [K04247]
* LHCGR (101865250): lutropin-choriogonadotropic hormone receptor [K04248]
* TSHR (102127039): thyrotropin receptor [K04249]
* GNRHR (102133556): gonadotropin-releasing hormone receptor isoform X1 [K04280]
* GNRHR2 (102142398): gonadotropin-releasing hormone II receptor [K04280]
* TRHR (102128233): thyrotropin-releasing hormone receptor [K04282]
* GHSR (102135014): growth hormone secretagogue receptor type 1 [K04284]
* PRLHR (102127714): prolactin-releasing peptide receptor [K04314]
* MCHR1 (102137192): melanin-concentrating hormone receptor 1 [K04320]
* PRKACB (101926461): cAMP-dependent protein kinase catalytic subunit beta isoform X3 [K04345; EC 2.7.11.11]
* PRKACG (102117414): cAMP-dependent protein kinase catalytic subunit gamma [K04345; EC 2.7.11.11]
* PRKACA (102142443): cAMP-dependent protein kinase catalytic subunit alpha [K04345; EC 2.7.11.11]
* GNA12 (101867258): guanine nucleotide-binding protein subunit alpha-12 isoform X1 [K04346]
* GNG12 (102126944): guanine nucleotide-binding protein G(I)/G(S)/G(O) subunit gamma-12 [K04347]
* RAPGEF4 (101865166): rap guanine nucleotide exchange factor 4 isoform X1 [K04351]
* JAK2 (102119008): tyrosine-protein kinase JAK2 isoform X1 [K04447; EC 2.7.10.2]
* SMAD4 (102142438): mothers against decapentaplegic homolog 4 isoform X1 [K04501]
* RHOA (101865630): transforming protein RhoA [K04513]
* INS (102133184): insulin [K04526]
* INSR (102139081): insulin receptor isoform X1 [K04527; EC 2.7.10.1]
* GNAO1 (102131761): guanine nucleotide-binding protein G(o) subunit alpha isoform X1 [K04534]
* GNB1 (102120049): guanine nucleotide-binding protein G(I)/G(S)/G(T) subunit beta-1 [K04536]
* GNB2 (101867297): guanine nucleotide-binding protein G(I)/G(S)/G(T) subunit beta-2 [K04537]
* GNB4 (102125173): guanine nucleotide-binding protein subunit beta-4 isoform X1 [K04538]
* GNB5 (101866657): guanine nucleotide-binding protein subunit beta-5 isoform X2 [K04539]
* GNG3 (101925867): guanine nucleotide-binding protein G(I)/G(S)/G(O) subunit gamma-3 [K04540]
* GNG4 (102146209): guanine nucleotide-binding protein G(I)/G(S)/G(O) subunit gamma-4 [K04541]
* 102141053: guanine nucleotide-binding protein G(I)/G(S)/G(O) subunit gamma-5 [K04542]
* GNG5 (102145967): guanine nucleotide-binding protein G(I)/G(S)/G(O) subunit gamma-5 [K04542]
* 123568653: guanine nucleotide-binding protein G(I)/G(S)/G(O) subunit gamma-5-like [K04542]
* 123572350: LOW QUALITY PROTEIN: guanine nucleotide-binding protein G(I)/G(S)/G(O) subunit gamma-5-like [K04542]
* GNG7 (102115852): guanine nucleotide-binding protein G(I)/G(S)/G(O) subunit gamma-7 [K04543]
* GNG8 (107128232): guanine nucleotide-binding protein G(I)/G(S)/G(O) subunit gamma-8 isoform X1 [K04544]
* 102125944: guanine nucleotide-binding protein G(I)/G(S)/G(O) subunit gamma-10-like isoform X1 [K04545]
* GNG10 (107127614): guanine nucleotide-binding protein G(I)/G(S)/G(O) subunit gamma-10 [K04545]
* GNG11 (102133905): guanine nucleotide-binding protein G(I)/G(S)/G(O) subunit gamma-11 [K04546]
* GNG13 (123570590): guanine nucleotide-binding protein G(I)/G(S)/G(O) subunit gamma-13 [K04547]
* GNGT1 (102134312): guanine nucleotide-binding protein G(T) subunit gamma-T1 [K04548]
* GNGT2 (102142284): guanine nucleotide-binding protein G(I)/G(S)/G(O) subunit gamma-T2 [K04549]
* CALCR (102136961): calcitonin receptor [K04576]
* CRHR1 (102124531): corticotropin-releasing factor receptor 1 isoform X1 [K04578]
* CRHR2 (102139858): corticotropin-releasing factor receptor 2 isoform X3 [K04579]
* GIPR (102123760): gastric inhibitory polypeptide receptor [K04580]
* GLP1R (102119087): glucagon-like peptide 1 receptor [K04581]
* GCGR (102133101): glucagon receptor isoform X1 [K04583]
* GHRHR (102136581): growth hormone-releasing hormone receptor isoform X7 [K04584]
* PTH1R (102117676): parathyroid hormone/parathyroid hormone-related peptide receptor isoform X1 [K04585]
* VIPR1 (102121075): vasoactive intestinal polypeptide receptor 1 isoform X1 [K04589]
* VIPR2 (102131861): vasoactive intestinal polypeptide receptor 2 isoform X1 [K04590]
* GNAI2 (101926144): guanine nucleotide-binding protein G(I) subunit alpha-2 [K04630]
* GNAI3 (102119905): guanine nucleotide-binding protein G(I) subunit alpha-3 [K04630]
* GNAI1 (102140224): guanine nucleotide-binding protein G(I) subunit alpha-1 isoform X1 [K04630]
* GNAS (102145630): guanine nucleotide-binding protein G(s) subunit alpha isoform X15 [K04632]
* 107126444: neuroendocrine secretory protein 55 [K04632]
* GNAQ (102130397): guanine nucleotide-binding protein G(q) subunit alpha isoform X1 [K04634]
* GNA11 (102123885): guanine nucleotide-binding protein subunit alpha-11 [K04635]
* GNA14 (101866007): guanine nucleotide-binding protein subunit alpha-14 [K04636]
* GNA15 (102133761): guanine nucleotide-binding protein subunit alpha-15 isoform X1 [K04637]
* GNA13 (102127819): guanine nucleotide-binding protein subunit alpha-13 isoform X1 [K04639]
* AMH (102144003): muellerian-inhibiting factor [K04665]
* AMHR2 (102117592): anti-Muellerian hormone type-2 receptor isoform X1 [K04672; EC 2.7.11.30]
* BMPR1A (102122481): bone morphogenetic protein receptor type-1A isoform X1 [K04673; EC 2.7.11.30]
* ACVR1 (102134051): activin receptor type-1 [K04675; EC 2.7.11.30]
* SMAD1 (101867066): mothers against decapentaplegic homolog 1 [K04676]
* STAT3 (102118402): signal transducer and activator of transcription 3 isoform X1 [K04692]
* MCHR2 (102142845): melanin-concentrating hormone receptor 2 isoform X1 [K05054]
* LEPR (102115046): leptin receptor isoform X1 [K05062]
* EPOR (102138718): erythropoietin receptor isoform X1 [K05079]
* GHR (102121279): growth hormone receptor isoform X1 [K05080]
* PRLR (102139140): prolactin receptor isoform X1 [K05081]
* MPL (101864977): thrombopoietin receptor isoform X1 [K05082]
* IGF1R (102130142): insulin-like growth factor 1 receptor isoform X1 [K05087; EC 2.7.10.1]
* CCK (101926217): cholecystokinin [K05226]
* POMC (102127286): pro-opiomelanocortin [K05228]
* PMCH (102126759): pro-MCH [K05229]
* SST (102116839): somatostatin [K05237]
* AVP (102121603): vasopressin-neurophysin 2-copeptin [K05242]
* OXT (101865333): oxytocin-neurophysin 1 [K05243]
* HCRT (102117195): orexin [K05246]
* FSHB (101864888): follitropin subunit beta [K05250]
* TSHB (102135350): thyrotropin subunit beta isoform X2 [K05251]
* GNRH1 (102116563): progonadoliberin-1 isoform X1 [K05252]
* 102124425: progonadoliberin-2 isoform X1 [K05252]
* TRH (101926744): thyrotropin releasing hormone isoform X1 [K05253]
* GHRL (102136682): appetite-regulating hormone [K05254]
* CRH (101925337): corticoliberin [K05256]
* UCN2 (102131734): urocortin-2 [K05257]
* UCN3 (102144986): urocortin-3 isoform X2 [K05257]
* GIP (102139187): gastric inhibitory polypeptide [K05258]
* GCG (102134567): pro-glucagon [K05259]
* GHRH (102146510): somatoliberin [K05260]
* PTH (102145320): parathyroid hormone [K05261]
* VIP (102119082): VIP peptides isoform X1 [K05264]
* MLN (102146298): promotilin isoform X1 [K05265]
* MLNR (102120684): motilin receptor [K05266]
* PRLH (123567999): prolactin-releasing peptide [K05269]
* LEP (102136844): leptin isoform X1 [K05424]
* EPO (101925524): erythropoietin precursor [K05437]
* CSH2 (102139443): somatotropin isoform X1 [K05438]
* CSH4 (102141100): somatotropin [K05438]
* GH1 (102143728): somatotropin [K05438]
* CSH3 (102973054): LOW QUALITY PROTEIN: somatotropin [K05438]
* GHV (102973055): growth hormone variant [K05438]
* 123571569: somatotropin-like isoform X1 [K05438]
* 135967741: growth hormone [K05438]
* 135967742: growth hormone [K05438]
* 135967819: growth hormone [K05438]
* 135967886: growth hormone [K05438]
* 135967887: growth hormone [K05438]
* 135967888: growth hormone [K05438]
* PRL (102133150): prolactin [K05439]
* IGF1 (102128018): insulin-like growth factor 1 isoform X3 [K05459]
* THRA (101865809): thyroid hormone receptor alpha [K05547]
* SRC (102116225): proto-oncogene tyrosine-protein kinase Src isoform X1 [K05704; EC 2.7.10.2]
* DRD5 (102133551): D(1B) dopamine receptor isoform X1 [K05840]
* PLCB4 (101925220): 1-phosphatidylinositol 4,5-bisphosphate phosphodiesterase beta-4 isoform X2 [K05858; EC 3.1.4.11]
* PLCB3 (102123165): 1-phosphatidylinositol 4,5-bisphosphate phosphodiesterase beta-3 [K05858; EC 3.1.4.11]
* PLCB2 (102136896): 1-phosphatidylinositol 4,5-bisphosphate phosphodiesterase beta-2 isoform X1 [K05858; EC 3.1.4.11]
* PLCB1 (102140615): 1-phosphatidylinositol 4,5-bisphosphate phosphodiesterase beta-1 isoform X1 [K05858; EC 3.1.4.11]
* ITGAV (102116249): integrin alpha-V isoform X1 [K06487]
* ITGB3 (102117791): integrin beta-3 isoform X1 [K06493]
* THPO (102144240): LOW QUALITY PROTEIN: thrombopoietin [K06854]
* IRS2 (102122241): insulin receptor substrate 2 [K07187]
* ADIPOQ (102123471): adiponectin isoform X1 [K07296]
* ADIPOR1 (101866030): adiponectin receptor protein 1 isoform X1 [K07297]
* ADIPOR2 (102130588): adiponectin receptor protein 2 isoform X2 [K07297]
* STK11 (102143615): serine/threonine-protein kinase STK11 isoform X1 [K07298; EC 2.7.11.1]
* PRKG1 (102122483): cGMP-dependent protein kinase 1 isoform X1 [K07376; EC 2.7.11.12]
* GNB3 (102125334): guanine nucleotide-binding protein G(I)/G(S)/G(T) subunit beta-3 isoform X2 [K07825]
* GNG2 (101925341): guanine nucleotide-binding protein G(I)/G(S)/G(O) subunit gamma-2 [K07826]
* RAPGEF3 (101865707): rap guanine nucleotide exchange factor 3 isoform X4 [K08014]
* IAPP (102137725): islet amyloid polypeptide [K08039]
* ADCY1 (102147015): adenylate cyclase type 1 isoform X1 [K08041; EC 4.6.1.1]
* ADCY2 (102130114): adenylate cyclase type 2 [K08042; EC 4.6.1.1]
* ADCY3 (101925741): adenylate cyclase type 3 isoform X3 [K08043; EC 4.6.1.1]
* ADCY4 (102123837): adenylate cyclase type 4 isoform X1 [K08044; EC 4.6.1.1]
* ADCY5 (102135142): adenylate cyclase type 5 isoform X1 [K08045; EC 4.6.1.1]
* ADCY6 (102116122): adenylate cyclase type 6 [K08046; EC 4.6.1.1]
* ADCY7 (102125718): adenylate cyclase type 7 isoform X1 [K08047; EC 4.6.1.1]
* ADCY8 (102144854): adenylate cyclase type 8 isoform X1 [K08048; EC 4.6.1.1]
* ADCY9 (102135923): adenylate cyclase type 9 isoform X1 [K08049; EC 4.6.1.1]
* SLC16A10 (102122125): MFS transporter, MCT family, solute carrier family 16 (monocarboxylic acid transporters), member 10 [K08187]
* SLC16A2 (102144291): MFS transporter, MCT family, solute carrier family 16 (monocarboxylic acid transporters), member 2 [K08231]
* THRB (101866995): thyroid hormone receptor beta isoform X1 [K08362]
* RAMP1 (102133797): receptor activity-modifying protein 1 [K08447]
* RAMP2 (102127824): receptor activity-modifying protein 2 isoform X1 [K08448]
* RAMP3 (101926441): receptor activity-modifying protein 3 isoform X1 [K08449]
* LHB (102135912): lutropin subunit beta isoform X1 [K08521]
* CGA (102138376): glycoprotein hormones alpha chain [K08522]
* ESR1 (102115223): estrogen receptor isoform X1 [K08550]
* ESR2 (102143451): estrogen receptor beta isoform X1 [K08551]
* APPL1 (102126071): DCC-interacting protein 13-alpha isoform X2 [K08733]
* SLCO1C1 (102135409): solute carrier organic anion transporter family, member 1C [K08747]
* AGT (101926221): angiotensinogen isoform X1 [K09821]
* 102120556: signal transducer and activator of transcription 5A [K11223]
* STAT5B (102127060): signal transducer and activator of transcription 5B isoform X1 [K11224]
* GUCY2C (102130850): guanylyl cyclase C isoform X2 [K12320; EC 4.6.1.2]
* NPR1 (102143449): atrial natriuretic peptide receptor 1 isoform X1 [K12323; EC 4.6.1.2]
* NPR2 (102136908): atrial natriuretic peptide receptor 2 isoform X2 [K12324; EC 4.6.1.2]
* NPR3 (102121278): atrial natriuretic peptide clearance receptor [K12325]
* CALCB (102136362): calcitonin gene-related peptide 2 [K12332]
* CALCA (102137645): calcitonin isoform X1 [K12332]
* NPPA (102116318): natriuretic peptides A isoform X1 [K12334]
* NPPB (102115953): natriuretic peptides B [K12335]
* NPPC (102137373): C-type natriuretic peptide [K12336]
* NOS1 (102123521): nitric oxide synthase 1 isoform X2 [K13240; EC 1.14.13.39]
* BMPR1B (102136230): bone morphogenetic protein receptor type-1B isoform X1 [K13578; EC 2.7.11.30]
* GAST (102135870): gastrin [K13768]
* IGF2 (102126663): insulin-like growth factor II [K13769]
* SLC40A1 (102128028): solute carrier family 40 (iron-regulated transporter), member 1 [K14685]
* HEPHL1 (102133699): ferroxidase HEPHL1 [K14735; EC 1.16.3.1]
* HEPH (102146536): hephaestin isoform X1 [K14735; EC 1.16.3.1]
* PDYN (102136704): proenkephalin-B [K15840]
* IRS1 (102117978): insulin receptor substrate 1 [K16172]
* SMAD5 (102137772): mothers against decapentaplegic homolog 5 [K16790]
* SMAD9 (101926495): mothers against decapentaplegic homolog 9 isoform X1 [K16791]
* IRS4 (102128819): insulin receptor substrate 4 [K17446]
* DIO2 (102122576): type II iodothyronine deiodinase isoform X1 [K17904; EC 1.21.99.4]
* PENK (102126322): proenkephalin-A [K18832]
* PRKG2 (102142098): cGMP-dependent protein kinase 2 isoform X1 [K19477; EC 2.7.11.12]
* PTHLH (102128551): parathyroid hormone-related protein [K22608]
* HAMP (102129291): hepcidin [K23106]
* UCN (102122794): urocortin isoform X2 [K23142]
* GUCA2A (102130801): guanylate cyclase activator 2 [K25556]
* GUCA2B (102131171): guanylate cyclase activator 2 [K25556]
* PNOC (102144486): prepronociceptin isoform X1 [K25696]
